Lipoic acid metabolism in Paracoccidioides brasiliensis (strain ATCC MYA-826 / Pb01)
Subsystem of Path2Models BMID000000142134, a genome-scale metabolic model of Paracoccidioides brasiliensis (strain ATCC MYA-826 / Pb01). It holds 6 reactions and 3 genes.
The model assigns no subsystems; reactions are grouped by the KEGG pathway of their KEGG reaction, so a group may be only a fragment of its pathway. Arrows are two-way because the pipeline did not curate directions.

1. R07771, EC 2.7.7.63
   AMP + a [lipoyl-carrier protein] N6-lipoyl-L-lysine ⇌ lipoyl-AMP(1-) + apoprotein  (intracellular)
   Genes: PAAG_07660

2. ATP:lipoate adenylyltransferase, EC 2.7.7.63
   H(+) + lipoate + ATP ⇌ diphosphate(3-) + lipoyl-AMP(1-)  (intracellular)
   Genes: PAAG_07660

3. lipoyl-[acp]:protein N6-lipoyltransferase, EC 2.3.1.181
   holo-[acyl-carrier protein] + a [lipoyl-carrier protein] N6-lipoyl-L-lysine ⇌ Lipoyl-[acp] + apoprotein  (intracellular)
   Genes: PAAG_05951

4. octanoyl-[acp]:sulfur sulfurtransferase, EC 2.8.1.8
   2 5'-deoxyadenosine + 2 L-methionine zwitterion + Lipoyl-[acp] ⇌ 2 S-adenosyl-L-methionine + 2 a sulfur acceptor + octanoyl-[acyl-carrier protein]  (intracellular)
   Genes: PAAG_05935

5. protein N6-(octanoyl)lysine:sulfur sulfurtransferase, EC 2.8.1.8
   2 5'-deoxyadenosine + 2 L-methionine zwitterion + a [lipoyl-carrier protein] N6-lipoyl-L-lysine ⇌ 2 S-adenosyl-L-methionine + Protein N6-(octanoyl)lysine + 2 a sulfur acceptor  (intracellular)
   Genes: PAAG_05935

6. octanoyl-[acp]:protein N6-octanoyltransferase, EC 2.3.1.181
   apoprotein + octanoyl-[acyl-carrier protein] ⇌ Protein N6-(octanoyl)lysine + holo-[acyl-carrier protein]  (intracellular)
   Genes: PAAG_05951

Genes: PAAG_05935, PAAG_05951, PAAG_07660